Organism: Astatotilapia calliptera. Proteins placed by automatic annotation (unreviewed entries).

Sub-pathway: N-formimidoyl-L-glutamate from L-histidine
Step 1 of 3: histidine ammonia-lyase (EC 4.3.1.3). Genes: HAL (A0A3P8NJW1)
  L-histidine = trans-urocanate + NH4(+) [RHEA:21232]
Step 3 of 3: imidazolonepropionase (EC 3.5.2.7). Genes: AMDHD1 (A0A3P8Q3D1)
  4-imidazolone-5-propanoate + H2O = N-formimidoyl-L-glutamate [RHEA:23660]

Not placed at a step:
Other members. Genes: FTCD (A0A3P8NEM4), UROC1 (A0A3P8R3Z6)

Pathway: L-histidine degradation into L-glutamate (amino-acid degradation) in Astatotilapia calliptera.
